Chorismate biosynthesis

Organism: Erythranthe guttata
Source: Plant Reactome R-MGU-1119430; GO: chorismate biosynthetic process (GO:0009423)

Inferred computationally, by protein orthology, from the curated rice pathway; names of forms and residue numbers follow that pathway's proteins.

Parent pathway: Amino acid biosynthesis

Steps in order:

Step 1. 2-dehydro-3-deoxyphosphoheptonate aldolase
D-erythrose-4-phosphate + H2O + PEP → 3-deoxy-D-arabino-heptulosonate-7-phosphate + Pi
Location: plastid stroma
Enzyme or catalyst: Homologues of phospho-2-dehydro-3-deoxyheptonate aldolase (LOC_OS03G27230.1), 3-deoxy-7-phosphoheptulonate synthase activity (EC 2.5.1.54)
Where:
  PEP = phosphonatoenolpyruvate
  3-deoxy-D-arabino-heptulosonate-7-phosphate = 7-phospho-2-dehydro-3-deoxy-D-arabino-heptonic acid
  Homologues of phospho-2-dehydro-3-deoxyheptonate aldolase (LOC_OS03G27230.1) = any of Migut.N01080.1, Migut.L00148.1
Next: step 2

Step 2. 3-dehydroquinate synthase
3-deoxy-D-arabino-heptulosonate-7-phosphate → 3DHQ + Pi
Location: plastid stroma
Enzyme or catalyst: Migut.C00533.1, 3-dehydroquinate synthase activity (EC 4.2.3.4)
Where:
  3DHQ = 3-dehydroquinate
Next: step 3

Step 3. 3-dehydroquinate dehydratase
3DHQ → 3-dehydro-shikimate + H2O
Location: plastid stroma
Enzyme or catalyst: Migut.L00292.1, 3-dehydroquinate dehydratase activity (EC 4.2.1.10)
Where:
  3-dehydro-shikimate = 3-dehydroshikimic acid
Next: step 4

Step 4. Shikimate 5-dehydrogenase
3-dehydro-shikimate + NADPH → SKM + NADP+
Location: plastid stroma
Enzyme or catalyst: Migut.L00292.1, shikimate 3-dehydrogenase (NADP+) activity (EC 1.1.1.25)
Where:
  SKM = shikimic acid
Next: step 5

Step 5. shikimate-kinase
SKM + ATP → SKMP + ADP
Location: plastid stroma
Enzyme or catalyst: Shikimate kinase, shikimate kinase activity (EC 2.7.1.71)
Where:
  SKMP = 3-phosphoshikimic acid
  Shikimate kinase = any of Migut.H02438.1, Migut.F00029.1, Migut.A01172.1
Next: step 6

Step 6. 3-phosphoshikimate 1-carboxyvinyltransferase
SKMP + PEP → 5-enolpyruvyl-shikimate-3-phosphate + Pi
Location: plastid stroma
Enzyme or catalyst: Migut.B01621.1, 3-phosphoshikimate 1-carboxyvinyltransferase activity (EC 2.5.1.19)
Where:
  5-enolpyruvyl-shikimate-3-phosphate = 5-O-(1-carboxyvinyl)-3-phosphoshikimic acid
Next: step 7

Step 7. Chorismate synthase
5-enolpyruvyl-shikimate-3-phosphate + Pi → CRSM
Location: plastid stroma
Enzyme or catalyst: Homologues of chorismate synthase 2 (LOC_OS03G14990.1), chorismate synthase activity (EC 4.2.3.5)
Where:
  CRSM = chorismic acid
  Homologues of chorismate synthase 2 (LOC_OS03G14990.1) = any of Migut.F01774.1, Migut.F01773.1

Genes (10): Migut.A01172.1, Migut.B01621.1, Migut.C00533.1, Migut.F00029.1, Migut.F01773.1, Migut.F01774.1, Migut.H02438.1, Migut.L00148.1, Migut.L00292.1, Migut.N01080.1